Pyruvate metabolism - Peptoniphilus harei
KEGG pathway phar00620
Organism: Peptoniphilus harei (Prokaryotes > Bacteria > other Bacillota > Peptoniphilus)
Derived from the reference map by orthology, which does not show that the pathway is active here.
Class: Metabolism > Carbohydrate metabolism

Phosphate acetyltransferase-acetate kinase pathway, acetyl-CoA => acetate (module M00579, complete in this genome):
1) Acetyl-CoA <=> Acetyl phosphate. Acetyl-CoA + Orthophosphate <=> CoA + Acetyl phosphate (R00230, EC 2.3.1.8). Catalysed by phosphate acetyltransferase: pta (NCTC13077_00094).
2) Acetyl phosphate <=> Acetate. ATP + Acetate <=> ADP + Acetyl phosphate (R00315, EC 2.7.2.1). Catalysed by acetate kinase: ackA (NCTC13077_01001).

Further reactions:
  Pyruvate <=> Acetyl-CoA. 2 Reduced ferredoxin + Acetyl-CoA + CO2 + 2 H+ <=> 2 Oxidized ferredoxin + Pyruvate + CoA (R01196, EC 1.2.7.1). Catalysed by pyruvate-ferredoxin/flavodoxin oxidoreductase: porA (NCTC13077_00701).
  Pyruvate <=> Acetyl-CoA. Pyruvate + CoA + Oxidized flavodoxin <=> Acetyl-CoA + CO2 + Reduced flavodoxin (R10866, EC 1.2.8.1). Catalysed by pyruvate-ferredoxin/flavodoxin oxidoreductase: porA.
  Pyruvate <=> Phosphoenolpyruvate. ATP + Pyruvate + H2O <=> AMP + Phosphoenolpyruvate + Orthophosphate (R00199, EC 2.7.9.2). Catalysed by pyruvate, water dikinase: ppsA (NCTC13077_00902).
  Phosphoenolpyruvate => Pyruvate. ATP + Pyruvate <=> ADP + Phosphoenolpyruvate (R00200, EC 2.7.1.40). Catalysed by pyruvate kinase: pyk (NCTC13077_01209).
  Acetyl-CoA => Acetoacetyl-CoA. 2 Acetyl-CoA <=> CoA + Acetoacetyl-CoA (R00238, EC 2.3.1.9). Catalysed by acetyl-CoA C-acetyltransferase: thlA (NCTC13077_00445).
  Pyruvate => Oxaloacetate. ATP + Pyruvate + HCO3- <=> ADP + Orthophosphate + Oxaloacetate (R00344, EC 6.4.1.1). Catalysed by pyruvate carboxylase: cfiB (NCTC13077_00235).
  (R)-Lactate => Pyruvate. (R)-Lactate + 2 NAD+ + 2 Reduced ferredoxin <=> Pyruvate + 2 NADH + 2 Oxidized ferredoxin (R13049, EC 1.1.1.436). Catalysed by lactate dehydrogenase (NAD+,ferredoxin) subunit LctD: NCTC13077_01421.
  Phosphoenolpyruvate => Pyruvate. Nucleoside triphosphate + Pyruvate <=> NDP + Phosphoenolpyruvate (R02320, EC 2.7.1.40). Catalysed by pyruvate kinase: pyk.
  Oxaloacetate => Pyruvate. Oxaloacetate + 2 Sodium cation <=> Pyruvate + CO2 + 2 Sodium cation (R12212, EC 7.2.4.2). Catalysed by oxaloacetate decarboxylase (Na+ extruding) subunit alpha: NCTC13077_00640; carboxybiotin decarboxylase: gcdB (NCTC13077_00173).
  (S)-Lactate <=> Pyruvate. (S)-Lactate + NAD+ <=> Pyruvate + NADH + H+ (R00703, EC 1.1.1.27). Catalysed by L-lactate dehydrogenase: ldh (NCTC13077_01270).
  (S)-Lactate => Pyruvate. (S)-Lactate + 2 NAD+ + 2 Reduced ferredoxin <=> Pyruvate + 2 NADH + 2 Oxidized ferredoxin (R13050, EC 1.1.1.436). Catalysed by lactate dehydrogenase (NAD+,ferredoxin) subunit LctD: NCTC13077_01421.
  Acetaldehyde <=> Acetate. Acetaldehyde + NAD+ + H2O <=> Acetate + NADH + H+ (R00710, EC 1.2.1.3). Catalysed by aldehyde dehydrogenase (NAD+): aldA (NCTC13077_00186).
  (R)-S-Lactoylglutathione => (R)-Lactate. (R)-S-Lactoylglutathione + H2O <=> Glutathione + (R)-Lactate (R01736, EC 3.1.2.6). Catalysed by hydroxyacylglutathione hydrolase: NCTC13077_00731, gloB (NCTC13077_01375).
  (R)-S-Lactoylglutathione <=> Methylglyoxal. (R)-S-Lactoylglutathione <=> Glutathione + Methylglyoxal (R02530, EC 4.4.1.5). Catalysed by lactoylglutathione lyase: gloA (NCTC13077_01041).

Modules complete in this genome:
  Phosphate acetyltransferase-acetate kinase pathway, acetyl-CoA => acetate (M00579)
  Pyruvate oxidation, pyruvate => acetyl-CoA (M00307)
